Glutathione metabolism - Nocardia iowensis
KEGG pathway nie00480
Organism: Nocardia iowensis (Prokaryotes > Bacteria > Actinomycetota > Nocardia)
Projected from a reference pathway through KEGG orthologs, so not all of it need apply to this organism.
Class: Metabolism > Metabolism of other amino acids

## Reactions
  L-Glutamate => gamma-L-Glutamyl-L-cysteine. ATP + L-Glutamate + L-Cysteine <=> ADP + Orthophosphate + gamma-L-Glutamyl-L-cysteine (R00894, EC 6.3.2.2). Catalysed by glutamate---cysteine ligase: egtA (KV110_36255); glutamate---cysteine ligase / carboxylate-amine ligase: KV110_08495, KV110_18335, KV110_38850.
  5-Oxoproline => L-Glutamate. ATP + 5-Oxoproline + 2 H2O <=> ADP + Orthophosphate + L-Glutamate (R00251, EC 3.5.2.9). Catalysed by 5-oxoprolinase (ATP-hydrolysing) subunit A: KV110_41180; 5-oxoprolinase (ATP-hydrolysing) subunit C: KV110_07525.
  Glutathione => Glutathione disulfide. Hydrogen peroxide + 2 Glutathione <=> Glutathione disulfide + 2 H2O (R00274, EC 1.11.1.9). Catalysed by glutathione peroxidase: KV110_20630.
  Glutathione => Cys-Gly + L-Glutamate. Glutathione + H2O <=> Cys-Gly + L-Glutamate (R00494, EC 3.4.19.13). Catalysed by gamma-glutamyltranspeptidase / glutathione hydrolase: KV110_12780, KV110_27365, KV110_31670.
  Cys-Gly => Glycine + L-Cysteine. Cys-Gly + H2O <=> L-Cysteine + Glycine (R00899, EC 3.4.11.1, 3.4.11.2). Catalysed by leucyl aminopeptidase: KV110_11310; aminopeptidase N: pepN (KV110_09235).
  Glutathione + L-Amino acid => (5-L-Glutamyl)-L-amino acid + Cys-Gly. Glutathione + L-Amino acid <=> Cys-Gly + (5-L-Glutamyl)-L-amino acid (R01262, EC 2.3.2.2). Catalysed by gamma-glutamyltranspeptidase / glutathione hydrolase: KV110_12780, KV110_27365, KV110_31670.
  R-S-Glutathione => R-S-Cysteinylglycine + L-Glutamate. R-S-Glutathione + H2O <=> R-S-Cysteinylglycine + L-Glutamate (R03916, EC 2.3.2.2). Catalysed by gamma-glutamyltranspeptidase / glutathione hydrolase: KV110_12780, KV110_27365, KV110_31670.
  R-S-Cysteinylglycine => S-Substituted L-cysteine + Glycine. R-S-Cysteinylglycine + H2O <=> S-Substituted L-cysteine + Glycine (R04951, EC 3.4.11.1, 3.4.11.2). Catalysed by leucyl aminopeptidase: KV110_11310; aminopeptidase N: pepN.
  NADP+ => NADPH. Isocitrate + NADP+ <=> 2-Oxoglutarate + CO2 + NADPH + H+ (R00267, EC 1.1.1.42). Catalysed by isocitrate dehydrogenase: KV110_05865.
  NADP+ => NADPH. 6-Phospho-D-gluconate + NADP+ <=> D-Ribulose 5-phosphate + CO2 + NADPH + H+ (R01528, EC 1.1.1.44). Catalysed by 6-phosphogluconate dehydrogenase: gndA (KV110_32050), gnd (KV110_39925).
  NADP+ => NADPH. beta-D-Glucose 6-phosphate + NADP+ <=> D-Glucono-1,5-lactone 6-phosphate + NADPH + H+ (R02736, EC 1.1.1.363, 1.1.1.49). Catalysed by glucose-6-phosphate 1-dehydrogenase: zwf (KV110_27195).
  L-Ornithine => Putrescine. L-Ornithine <=> Putrescine + CO2 (R00670, EC 4.1.1.17). Catalysed by ornithine decarboxylase: KV110_28755.
  Putrescine => Spermidine. S-Adenosylmethioninamine + Putrescine <=> 5'-Methylthioadenosine + Spermidine (R01920, EC 2.5.1.16). Catalysed by spermidine synthase: speD (KV110_23710), speD (KV110_28760).
  Cadaverine => Aminopropylcadaverine. S-Adenosylmethioninamine + Cadaverine <=> 5'-Methylthioadenosine + Aminopropylcadaverine (R08359, EC 2.5.1.16). Catalysed by spermidine synthase: speD.
